Organism: Pedobacter miscanthi. Proteins placed by automatic annotation (unreviewed entries).

Sub-pathway: dimethylallyl diphosphate from (2E)-4-hydroxy-3-methylbutenyl diphosphate
Step 1 of 1: 4-hydroxy-3-methylbut-2-enyl diphosphate reductase (EC 1.17.7.4). Genes: ispH (DRW42_18005, A0A366KSM1)
  isopentenyl diphosphate + 2 oxidized [2Fe-2S]-[ferredoxin] + H2O = (2E)-4-hydroxy-3-methylbut-2-enyl diphosphate + 2 reduced [2Fe-2S]-[ferredoxin] + 2 H(+) [RHEA:24488]
  dimethylallyl diphosphate + 2 oxidized [2Fe-2S]-[ferredoxin] + H2O = (2E)-4-hydroxy-3-methylbut-2-enyl diphosphate + 2 reduced [2Fe-2S]-[ferredoxin] + 2 H(+) [RHEA:24825]

Not placed at a step:
Other members. Genes: DRW42_22225 (A0A366KP66)

Pathway: dimethylallyl diphosphate biosynthesis (isoprenoid biosynthesis) in Pedobacter miscanthi.
